L-homocysteine biosynthesis in Caenorhabditis nigoni

Class: Amino-acid biosynthesis. Proteins placed by automatic annotation (unreviewed entries).

Sub-pathway: L-homocysteine from S-adenosyl-L-homocysteine
Step 1 of 1: adenosylhomocysteinase (EC 3.13.2.1). Genes: Cni-ahcy-1 (B9Z55_002580, A0A2G5VLM2)
  S-adenosyl-L-homocysteine + H2O = L-homocysteine + adenosine [RHEA:21708]
